Exchange with the medium in the metabolic network metatlas_HumanGEM of Homo sapiens (Human) (part 5 of 5)

- (MAR13069): guanidine [extracellular region] <=> guanidine [model boundary]
- (MAR11842): squalene [extracellular region] <=> squalene [model boundary]
- (MAR09323): IV3Neu5Ac,III4Fuc-Lc4Cer [extracellular region] <=> IV3Neu5Ac,III4Fuc-Lc4Cer [model boundary]
- (MAR09846): L-cystathionine [extracellular region] <=> L-cystathionine [model boundary]
- (MAR09027): AICAR [extracellular region] <=> AICAR [model boundary]
- (MAR10530): Asparaginyl-Tyrosyl-Phenylalanine [extracellular region] <=> Asparaginyl-Tyrosyl-Phenylalanine [model boundary]
- (MAR04181): sulfotaurolithocholate [extracellular region] <=> sulfotaurolithocholate [model boundary]
- (MAR11932): porphobilinogen [extracellular region] <=> porphobilinogen [model boundary]
- (MAR09213): 4-nitrocatechol [extracellular region] <=> 4-nitrocatechol [model boundary]
- (MAR09111): heparan sulfate proteoglycan [extracellular region] <=> heparan sulfate proteoglycan [model boundary]
- (MAR12621): 6'-beta-hydroxy simvastatin acid [extracellular region] <=> 6'-beta-hydroxy simvastatin acid [model boundary]
- (MAR12631): Acetaminophen glucuronide [extracellular region] <=> Acetaminophen glucuronide [model boundary]
- (MAR10027): LacCer pool [extracellular region] <=> LacCer pool [model boundary]
- (MAR09066): arginine [extracellular region] <=> arginine [model boundary]
- (MAR09379): nifedipine [extracellular region] <=> nifedipine [model boundary]
- (MAR04901): Adipoyl Carnitine [extracellular region] <=> Adipoyl Carnitine [model boundary]
- (MAR10551): Cystyl-Seryl-Methionine [extracellular region] <=> Cystyl-Seryl-Methionine [model boundary]
- (MAR09086): acetate [extracellular region] <=> acetate [model boundary]
- (MAR10728): Valyl-Arginyl-Glycine [extracellular region] <=> Valyl-Arginyl-Glycine [model boundary]
- (MAR08962): FMN [extracellular region] <=> FMN [model boundary]
- (MAR10182): 21-hydroxypregnenolone [extracellular region] <=> 21-hydroxypregnenolone [model boundary]
- (MAR09165): oxalate [extracellular region] <=> oxalate [model boundary]
- (MAR10078): tauro-alpha-muricholic acid [extracellular region] <=> tauro-alpha-muricholic acid [model boundary]
- (MAR11519): 3-Hydroxy-Glutarate [extracellular region] <=> 3-Hydroxy-Glutarate [model boundary]
- (MAR12692): hydroxy metabolite of nifedipine [extracellular region] <=> hydroxy metabolite of nifedipine [model boundary]
- (MAR04965): Tetradecenoyl Carnitine [extracellular region] <=> Tetradecenoyl Carnitine [model boundary]
- (MAR12716): Torasemide-M5 [extracellular region] <=> Torasemide-M5 [model boundary]
- (MAR11402): Glycyl-Phenylalanine [extracellular region] <=> Glycyl-Phenylalanine [model boundary]
- (MAR11451): 2-methylbutyrylglycine [extracellular region] <=> 2-methylbutyrylglycine [model boundary]
- (MAR09095): adrenaline [extracellular region] <=> adrenaline [model boundary]
- (MAR12104): CMP-N-acetylneuraminate [extracellular region] <=> CMP-N-acetylneuraminate [model boundary]
- (MAR09163): leukotriene F4 [extracellular region] <=> leukotriene F4 [model boundary]
- (MAR11969): 12,13-hydroxyoctadec-9(z)-enoate [extracellular region] <=> 12,13-hydroxyoctadec-9(z)-enoate [model boundary]
- (MAR11732): 2-Hydroxy-Glutarate [extracellular region] <=> 2-Hydroxy-Glutarate [model boundary]
- (MAR10321): Sebacicacid [extracellular region] <=> Sebacicacid [model boundary]
- (MAR09458): D-ribulose [extracellular region] <=> D-ribulose [model boundary]
- (MAR12042): GD3 [extracellular region] <=> GD3 [model boundary]
- (MAR10554): Glutaminyl-Histidyl-Histidine [extracellular region] <=> Glutaminyl-Histidyl-Histidine [model boundary]
- (MAR10255): L-pipecolate [extracellular region] <=> L-pipecolate [model boundary]
- (MAR10623): Lysyl-Valyl-Phenylalanine [extracellular region] <=> Lysyl-Valyl-Phenylalanine [model boundary]
- (MAR07114): trichloroethene [extracellular region] <=> trichloroethene [model boundary]
- (MAR01961): gamma-glutamyl-beta-cyanoalanine [extracellular region] <=> gamma-glutamyl-beta-cyanoalanine [model boundary]
- (MAR10329): Sm (D18:1/18:1), Sphingomyelin [extracellular region] <=> Sm (D18:1/18:1), Sphingomyelin [model boundary]
- (MAR09682): 4-nitrophenyl-phosphate [extracellular region] <=> 4-nitrophenyl-phosphate [model boundary]
- (MAR10726): Tyrosyl-Tyrosine [extracellular region] <=> Tyrosyl-Tyrosine [model boundary]
- (MAR00621): lignocerate [extracellular region] <=> lignocerate [model boundary]
- (MAR12205): Cholic acid-24glucuronide, CA-24G [extracellular region] <=> Cholic acid-24glucuronide, CA-24G [model boundary]
- (MAR04815): 3-Hydroxy Butyryl Carnitine [extracellular region] <=> 3-Hydroxy Butyryl Carnitine [model boundary]
- (MAR10247): homogentisate [extracellular region] <=> homogentisate [model boundary]
- (MAR11387): 7alpha,12alpha-dihydroxycholest-4-en-3-one [extracellular region] <=> 7alpha,12alpha-dihydroxycholest-4-en-3-one [model boundary]
- (MAR10710): Tryptophanyl-Threonyl-Tyrosine [extracellular region] <=> Tryptophanyl-Threonyl-Tyrosine [model boundary]
- (MAR09404): retinoate [extracellular region] <=> retinoate [model boundary]
- (MAR10180): 15(S)-HPETE [extracellular region] <=> 15(S)-HPETE [model boundary]
- (MAR10240): Dodecanedioic Acid [extracellular region] <=> Dodecanedioic Acid [model boundary]
- (MAR11543): 3-Hydoxy-Suberic Acid [extracellular region] <=> 3-Hydoxy-Suberic Acid [model boundary]
- (MAR12977): pitavastatin-M13 [extracellular region] <=> pitavastatin-M13 [model boundary]
- (MAR11984): Low Density Lipoprotein [extracellular region] <=> Low Density Lipoprotein [model boundary]
- (MAR09448): maltodecaose [extracellular region] <=> maltodecaose [model boundary]
- (MAR04950): Tetradecadienoyl Carnitine [extracellular region] <=> Tetradecadienoyl Carnitine [model boundary]
- (MAR04100): L-3-cyanoalanine [extracellular region] <=> L-3-cyanoalanine [model boundary]
- (MAR09307): 2,6-dimethylheptanoyl-carnitine [extracellular region] <=> 2,6-dimethylheptanoyl-carnitine [model boundary]
- (MAR04897): Glutaryl Carnitine [extracellular region] <=> Glutaryl Carnitine [model boundary]
- (MAR10306): 1-Hexadecenoylglycerophosphoethanolamine (C16:1 Pe, Delta 9) [extracellular region] <=> 1-Hexadecenoylglycerophosphoethanolamine (C16:1 Pe, Delta 9) [model boundary]
- (MAR09258): 1-alkyl-2-lysoglycerol-3-phosphocholine [extracellular region] <=> 1-alkyl-2-lysoglycerol-3-phosphocholine [model boundary]
- (MAR10288): 1-Eicosapentenoylglycerophosphocholine (Delta 5, 8, 11, 14, 17), Sn1-Lpc (20:5) [extracellular region] <=> 1-Eicosapentenoylglycerophosphocholine (Delta 5, 8, 11, 14, 17), Sn1-Lpc (20:5) [model boundary]
- (MAR11929): uroporphyrin I [extracellular region] <=> uroporphyrin I [model boundary]
- (MAR10573): Glycyl-Lysyl-Cysteine [extracellular region] <=> Glycyl-Lysyl-Cysteine [model boundary]
- (MAR11923): tryptamine [extracellular region] <=> tryptamine [model boundary]
- (MAR00572): ceramide-1P pool [extracellular region] <=> ceramide-1P pool [model boundary]
- (MAR10523): Arginyl-Valyl-Tryptophan [extracellular region] <=> Arginyl-Valyl-Tryptophan [model boundary]
- (MAR12676): Losartan [extracellular region] <=> Losartan [model boundary]
- (MAR11293): Hexanoate (N-C6:0) [extracellular region] <=> Hexanoate (N-C6:0) [model boundary]
- (MAR11481): 2-Hydroxy-Isovalerate [extracellular region] <=> 2-Hydroxy-Isovalerate [model boundary]
- (MAR10649): Phenylalanyl-Tyrosinyl-Glutamine [extracellular region] <=> Phenylalanyl-Tyrosinyl-Glutamine [model boundary]
- (MAR10204): O-Arachidonoyl Ethanolamine [extracellular region] <=> O-Arachidonoyl Ethanolamine [model boundary]
- (MAR09285): cholesterol [extracellular region] <=> cholesterol [model boundary]
- (MAR10556): Glutaminyl-Lysyl-Lysine [extracellular region] <=> Glutaminyl-Lysyl-Lysine [model boundary]
- (MAR04146): taurolithocholate [extracellular region] <=> taurolithocholate [model boundary]
- (MAR11423): D-glucarate [extracellular region] <=> D-glucarate [model boundary]
- (MAR12597): 3-hydroxy S-ibuprofen [extracellular region] <=> 3-hydroxy S-ibuprofen [model boundary]
- (MAR09208): 10-formyl-THF-glu(7) [extracellular region] <=> 10-formyl-THF-glu(7) [model boundary]
- (MAR12659): cysteine-conjugate-acetaminophen [extracellular region] <=> cysteine-conjugate-acetaminophen [model boundary]
- (MAR10202): SAM [extracellular region] <=> SAM [model boundary]
- (MAR10736): Valyl-Tryptophanyl-Valine [extracellular region] <=> Valyl-Tryptophanyl-Valine [model boundary]
- (MAR13046): (7Z)-octadecenoic acid [extracellular region] <=> (7Z)-octadecenoic acid [model boundary]
- (MAR09419): paclitaxel [extracellular region] <=> paclitaxel [model boundary]
- (MAR09361): inositol [extracellular region] <=> inositol [model boundary]
- (MAR11498): 3-Methyl-Glutaconate [extracellular region] <=> 3-Methyl-Glutaconate [model boundary]
- (MAR12661): N-desisopropyl-fluvastatin [extracellular region] <=> N-desisopropyl-fluvastatin [model boundary]
- (MAR10688): Tryptophanyl-Glutaminyl-Glutamine [extracellular region] <=> Tryptophanyl-Glutaminyl-Glutamine [model boundary]
- (MAR10266): Oleoyl Ethanolamide [extracellular region] <=> Oleoyl Ethanolamide [model boundary]
- (MAR10682): Threonyl-Seryl-Arginine [extracellular region] <=> Threonyl-Seryl-Arginine [model boundary]
- (MAR09364): leukotriene A4 [extracellular region] <=> leukotriene A4 [model boundary]
- (MAR11920): melatonin [extracellular region] <=> melatonin [model boundary]
- (MAR10517): Arginyl-Phenylalanine-Arginine [extracellular region] <=> Arginyl-Phenylalanine-Arginine [model boundary]
- (MAR11350): cis-aconitate [extracellular region] <=> cis-aconitate [model boundary]
- (MAR10673): Seryl-Tryptophanyl-Histidine [extracellular region] <=> Seryl-Tryptophanyl-Histidine [model boundary]
- (MAR12682): Losartan-N2-glucuronide / Losartan-M7 [extracellular region] <=> Losartan-N2-glucuronide / Losartan-M7 [model boundary]
- (MAR09706): glcnac-alpha-1,4-core 2 [extracellular region] <=> glcnac-alpha-1,4-core 2 [model boundary]
- (MAR08386): trans-4-hydroxy-L-proline [extracellular region] <=> trans-4-hydroxy-L-proline [model boundary]
- (MAR10601): Isolecyl-Prolyl-Lysine [extracellular region] <=> Isolecyl-Prolyl-Lysine [model boundary]
- (MAR12642): AM1c-glucuronide (cyclosporine) [extracellular region] <=> AM1c-glucuronide (cyclosporine) [model boundary]
- (MAR09116): keratan sulfate II (core 4-linked) [extracellular region] <=> keratan sulfate II (core 4-linked) [model boundary]
- (MAR11338): D-Galactosamine [extracellular region] <=> D-Galactosamine [model boundary]
- (MAR11547): 5-Hydroxyhexanoic Acid [extracellular region] <=> 5-Hydroxyhexanoic Acid [model boundary]
- (MAR10260): 1-Palmitoylglycerol [extracellular region] <=> 1-Palmitoylglycerol [model boundary]
- (MAR10336): Sm (D18:0/24:0), Sphingomyelin [extracellular region] <=> Sm (D18:0/24:0), Sphingomyelin [model boundary]
- (MAR09721): dolichol [extracellular region] <=> dolichol [model boundary]
- (MAR10578): Histidyl-Arginyl-Serine [extracellular region] <=> Histidyl-Arginyl-Serine [model boundary]
- (MAR10720): Tyrosyl-Cysteinyl-Threonine [extracellular region] <=> Tyrosyl-Cysteinyl-Threonine [model boundary]
- (MAR09729): glycogen [extracellular region] <=> glycogen [model boundary]
- (MAR10636): Phenylalanyl-Leucine [extracellular region] <=> Phenylalanyl-Leucine [model boundary]
- (MAR09253): adenine [extracellular region] <=> adenine [model boundary]
- (MAR10430): N-acetyl-L-glutamate [extracellular region] <=> N-acetyl-L-glutamate [model boundary]
- (MAR09159): thiamin [extracellular region] <=> thiamin [model boundary]
- (MAR09397): prostaglandin E2 [extracellular region] <=> prostaglandin E2 [model boundary]
- (MAR10271): 2-Oleoylglycerophosphocholine [extracellular region] <=> 2-Oleoylglycerophosphocholine [model boundary]
- (MAR09297): deoxyadenosine [extracellular region] <=> deoxyadenosine [model boundary]
- (MAR10559): Glutaminyl-Tryptophanyl-Glutamate [extracellular region] <=> Glutaminyl-Tryptophanyl-Glutamate [model boundary]
- (MAR10704): Tryptophanyl-Prolyl-Glycine [extracellular region] <=> Tryptophanyl-Prolyl-Glycine [model boundary]
- (MAR11400): fumarate [extracellular region] <=> fumarate [model boundary]
- (MAR09434): tyramine-O-sulfate [extracellular region] <=> tyramine-O-sulfate [model boundary]
- (MAR12034): 1,2-dehydrosalsolinol [extracellular region] <=> 1,2-dehydrosalsolinol [model boundary]
- (MAR08955): Psillium-Glycocholic Acid Complex [extracellular region] <=> Psillium-Glycocholic Acid Complex [model boundary]
- (MAR11438): phenylpyruvate [extracellular region] <=> phenylpyruvate [model boundary]
- (MAR09306): edaravone [extracellular region] <=> edaravone [model boundary]
- (MAR09350): GSSG [extracellular region] <=> GSSG [model boundary]
- (MAR04292): spermidine monoaldehyde 1 [extracellular region] <=> spermidine monoaldehyde 1 [model boundary]
- (MAR10538): Aspartyl-Histidyl-Proline [extracellular region] <=> Aspartyl-Histidyl-Proline [model boundary]
- (MAR09924): stearoylcarnitine [extracellular region] <=> stearoylcarnitine [model boundary]
- (MAR09392): phylloquinone [extracellular region] <=> phylloquinone [model boundary]
- (MAR09078): HCO3- [extracellular region] <=> HCO3- [model boundary]
- (MAR11390): 7-Ketolithocholate [extracellular region] <=> 7-Ketolithocholate [model boundary]
- (MAR10497): Alanyl-Arginyl-Cysteine [extracellular region] <=> Alanyl-Arginyl-Cysteine [model boundary]
- (MAR10546): Cystyl-Cysteine [extracellular region] <=> Cystyl-Cysteine [model boundary]
- (MAR09205): 10-formyl-THF [extracellular region] <=> 10-formyl-THF [model boundary]
- (MAR00570): Beta-Tocopherol [extracellular region] <=> Beta-Tocopherol [model boundary]
- (MAR09080): zinc [extracellular region] <=> zinc [model boundary]
- (MAR08950): Pectin [extracellular region] <=> Pectin [model boundary]
- (MAR10436): glycolate [extracellular region] <=> glycolate [model boundary]
- (MAR09056): NEFA blood pool out [extracellular region] <=> NEFA blood pool out [model boundary]
- (MAR09260): beta-alanine [extracellular region] <=> beta-alanine [model boundary]
- (MAR10296): Lysopc A C28:1 (Delta 5) [extracellular region] <=> Lysopc A C28:1 (Delta 5) [model boundary]
- (MAR12669): Gliclazide [extracellular region] <=> Gliclazide [model boundary]
- (MAR09133): pyruvate [extracellular region] <=> pyruvate [model boundary]
- (MAR11446): vanillylmandelate [extracellular region] <=> vanillylmandelate [model boundary]
- (MAR12694): oxypurinol-1-riboside [extracellular region] <=> oxypurinol-1-riboside [model boundary]
- (MAR10179): 12(S)-HPETE [extracellular region] <=> 12(S)-HPETE [model boundary]
- (MAR10514): Arginyl-Histidyl-Threonine [extracellular region] <=> Arginyl-Histidyl-Threonine [model boundary]
- (MAR01972): GM2 [extracellular region] <=> GM2 [model boundary]
- (MAR10600): Isolecyl-Glycyl-Arginine [extracellular region] <=> Isolecyl-Glycyl-Arginine [model boundary]
- (MAR12641): AM1c (cyclosporine) [extracellular region] <=> AM1c (cyclosporine) [model boundary]
- (MAR09808): propanoate [extracellular region] <=> propanoate [model boundary]
- (MAR11912): 4-hydroxy-2-nonenal [extracellular region] <=> 4-hydroxy-2-nonenal [model boundary]
- (MAR10717): Tyrosyl-Arginyl-Serine [extracellular region] <=> Tyrosyl-Arginyl-Serine [model boundary]
- (MAR09401): ribitol [extracellular region] <=> ribitol [model boundary]
- (MAR10637): Phenylalanyl-Leucyl-Aspartate [extracellular region] <=> Phenylalanyl-Leucyl-Aspartate [model boundary]
- (MAR11454): 3-methylcrotonoylglycine [extracellular region] <=> 3-methylcrotonoylglycine [model boundary]
- (MAR09386): hydroxide [extracellular region] <=> hydroxide [model boundary]
- (MAR00702): myristic acid [extracellular region] <=> myristic acid [model boundary]
- (MAR10212): lipoxin B4 [extracellular region] <=> lipoxin B4 [model boundary]
- (MAR11494): 3-Hydroxy-3-Methyl-Glutarate [extracellular region] <=> 3-Hydroxy-3-Methyl-Glutarate [model boundary]
- (MAR11437): Methanethiol [extracellular region] <=> Methanethiol [model boundary]
- (MAR09398): prostaglandin F2alpha [extracellular region] <=> prostaglandin F2alpha [model boundary]
- (MAR10274): 1-Arachidonoyl-Glycero-3-Phosphocholine [extracellular region] <=> 1-Arachidonoyl-Glycero-3-Phosphocholine [model boundary]
- (MAR09300): deoxyguanosine [extracellular region] <=> deoxyguanosine [model boundary]
- (MAR10703): Tryptophanyl-Phenylalanine [extracellular region] <=> Tryptophanyl-Phenylalanine [model boundary]
- (MAR01954): isomaltose [extracellular region] <=> isomaltose [model boundary]
- (MAR08954): Psyllium [extracellular region] <=> Psyllium [model boundary]
- (MAR11856): 5alpha-androstane-3alpha,17beta-diol [extracellular region] <=> 5alpha-androstane-3alpha,17beta-diol [model boundary]
- (MAR09349): GT1a [extracellular region] <=> GT1a [model boundary]
- (MAR11833): ecgonine-methyl ester [extracellular region] <=> ecgonine-methyl ester [model boundary]
- (MAR10478): Indoxyl Sulfate [extracellular region] <=> Indoxyl Sulfate [model boundary]
- (MAR09425): tolbutamide [extracellular region] <=> tolbutamide [model boundary]
- (MAR09219): L-dopa [extracellular region] <=> L-dopa [model boundary]
- (MAR00620): margaric acid [extracellular region] <=> margaric acid [model boundary]
- (MAR09446): 19-hydroxytestosterone [extracellular region] <=> 19-hydroxytestosterone [model boundary]
- (MAR10627): Methionyl-Glutaminyl-Tyrosine [extracellular region] <=> Methionyl-Glutaminyl-Tyrosine [model boundary]
- (MAR12584): 1'-OH-midazolam-glucuronide [extracellular region] <=> 1'-OH-midazolam-glucuronide [model boundary]
- (MAR10184): 4-hydroxyphenyllactate [extracellular region] <=> 4-hydroxyphenyllactate [model boundary]
- (MAR09107): heme [extracellular region] <=> heme [model boundary]
- (MAR10585): Histidyl-Histidyl-Lysine [extracellular region] <=> Histidyl-Histidyl-Lysine [model boundary]
- (MAR09294): corticosterone [extracellular region] <=> corticosterone [model boundary]
- (MAR09690): orotate [extracellular region] <=> orotate [model boundary]
- (MAR09021): 5-methylthioadenosine [extracellular region] <=> 5-methylthioadenosine [model boundary]
- (MAR10643): Phenylalanyl-Phenylalaninyl-Threonine [extracellular region] <=> Phenylalanyl-Phenylalaninyl-Threonine [model boundary]
- (MAR11347): N-acetylgalactosamine [extracellular region] <=> N-acetylgalactosamine [model boundary]
- (MAR09432): thiosulfate [extracellular region] <=> thiosulfate [model boundary]
- (MAR04094): prostaglandin I2 [extracellular region] <=> prostaglandin I2 [model boundary]
- (MAR11887): desmosterol [extracellular region] <=> desmosterol [model boundary]
- (MAR10280): 1-Myristoylglycerophosphocholine [extracellular region] <=> 1-Myristoylglycerophosphocholine [model boundary]
- (MAR09356): umbelliferone [extracellular region] <=> umbelliferone [model boundary]
- (MAR10566): Glutamyl-Methionine [extracellular region] <=> Glutamyl-Methionine [model boundary]
- (MAR09322): IV3NeuAc,III3Fuc-nLc4Cer [extracellular region] <=> IV3NeuAc,III3Fuc-nLc4Cer [model boundary]
- (MAR09352): GTP [extracellular region] <=> GTP [model boundary]
- (MAR11379): 3alpha,7alpha,12alpha-trihydroxy-5beta-cholestanate [extracellular region] <=> 3alpha,7alpha,12alpha-trihydroxy-5beta-cholestanate [model boundary]
- (MAR09292): L-carnitine [extracellular region] <=> L-carnitine [model boundary]
- (MAR10531): Asparaginyl-Tyrosyl-Threonine [extracellular region] <=> Asparaginyl-Tyrosyl-Threonine [model boundary]
- (MAR09142): nicotinate [extracellular region] <=> nicotinate [model boundary]
- (MAR12630): acetaminophen/paracetamol [extracellular region] <=> acetaminophen/paracetamol [model boundary]
- (MAR10552): Cystyl-Tyrosyl-Asparagine [extracellular region] <=> Cystyl-Tyrosyl-Asparagine [model boundary]
- (MAR12601): 3'-S-hydroxy-pravastatin-tetranor [extracellular region] <=> 3'-S-hydroxy-pravastatin-tetranor [model boundary]
- (MAR09132): acetoacetate [extracellular region] <=> acetoacetate [model boundary]
- (MAR04899): Hexanoyl Carnitine [extracellular region] <=> Hexanoyl Carnitine [model boundary]
- (MAR11864): 21-hydroxyallopregnanolone [extracellular region] <=> 21-hydroxyallopregnanolone [model boundary]
- (MAR10729): Valyl-Histidyl-Asparagine [extracellular region] <=> Valyl-Histidyl-Asparagine [model boundary]
- (MAR10244): Heptadecanoyl Thanolamide (C17:0) [extracellular region] <=> Heptadecanoyl Thanolamide (C17:0) [model boundary]
- (MAR09867): orotidine-5-phosphate [extracellular region] <=> orotidine-5-phosphate [model boundary]
- (MAR01921): glycerone [extracellular region] <=> glycerone [model boundary]
- (MAR00693): 9-cis-retinol [extracellular region] <=> 9-cis-retinol [model boundary]
- (MAR13030): 1-alpha,25-dihydroxyvitamin D2 [extracellular region] <=> 1-alpha,25-dihydroxyvitamin D2 [model boundary]
- (MAR12604): 3-hydroxy-acetaminophen [extracellular region] <=> 3-hydroxy-acetaminophen [model boundary]
- (MAR10081): omega-muricholic acid [extracellular region] <=> omega-muricholic acid [model boundary]
- (MAR11930): N-methylhistamine [extracellular region] <=> N-methylhistamine [model boundary]
- (MAR09217): 2-methylcitrate [extracellular region] <=> 2-methylcitrate [model boundary]
- (MAR10195): provitamin D3 [extracellular region] <=> provitamin D3 [model boundary]
- (MAR12715): Torasemide-M3 [extracellular region] <=> Torasemide-M3 [model boundary]
- (MAR10574): Glycyl-Lysyl-Phenylalanine [extracellular region] <=> Glycyl-Lysyl-Phenylalanine [model boundary]
- (MAR10262): (R)-mevalonate [extracellular region] <=> (R)-mevalonate [model boundary]
- (MAR11739): 7Z,10Z-Hexadecadienoic Acid [extracellular region] <=> 7Z,10Z-Hexadecadienoic Acid [model boundary]
- (MAR11934): methylamine [extracellular region] <=> methylamine [model boundary]
- (MAR13050): 12,15,18,21-tetracosatetraenoic acid [extracellular region] <=> 12,15,18,21-tetracosatetraenoic acid [model boundary]
- (MAR00566): adrenic acid [extracellular region] <=> adrenic acid [model boundary]
- (MAR09394): D-proline [extracellular region] <=> D-proline [model boundary]
- (MAR10209): 5(S)-HETE [extracellular region] <=> 5(S)-HETE [model boundary]
- (MAR12105): GD2 [extracellular region] <=> GD2 [model boundary]
- (MAR11485): 2-Methyl-3-Hydroxy-Butyrate [extracellular region] <=> 2-Methyl-3-Hydroxy-Butyrate [model boundary]
- (MAR12618): 6-epipravastatin [extracellular region] <=> 6-epipravastatin [model boundary]
- (MAR10553): Glutaminyl-Asparaginyl-Glutamine [extracellular region] <=> Glutaminyl-Asparaginyl-Glutamine [model boundary]
- (MAR11916): gamma-glutamyl-cysteine [extracellular region] <=> gamma-glutamyl-cysteine [model boundary]
- (MAR13061): tricosanoic acid [extracellular region] <=> tricosanoic acid [model boundary]
- (MAR13041): (11Z,14Z)-eicosadienoic acid [extracellular region] <=> (11Z,14Z)-eicosadienoic acid [model boundary]
- (MAR10624): Lysyl-Valyl-Tryptophan [extracellular region] <=> Lysyl-Valyl-Tryptophan [model boundary]
- (MAR09227): 4-nitrophenyl-sulfate [extracellular region] <=> 4-nitrophenyl-sulfate [model boundary]
- (MAR10328): Sm (D18:1/18:0), Sphingomyelin [extracellular region] <=> Sm (D18:1/18:0), Sphingomyelin [model boundary]
- (MAR10725): Tyrosyl-Tryptophanyl-Phenylalanine [extracellular region] <=> Tyrosyl-Tryptophanyl-Phenylalanine [model boundary]
- (MAR09921): O-propanoylcarnitine [extracellular region] <=> O-propanoylcarnitine [model boundary]
- (MAR09462): hyodeoxycholate [extracellular region] <=> hyodeoxycholate [model boundary]
- (MAR04920): Suberyl Carnitine [extracellular region] <=> Suberyl Carnitine [model boundary]
- (MAR09681): L-iduronic acid [extracellular region] <=> L-iduronic acid [model boundary]
- (MAR11914): homocysteine-thiolactone [extracellular region] <=> homocysteine-thiolactone [model boundary]
- (MAR10492): retinal [extracellular region] <=> retinal [model boundary]
- (MAR10711): Tryptophanyl-Tyrosyl-Glutamine [extracellular region] <=> Tryptophanyl-Tyrosyl-Glutamine [model boundary]
- (MAR12011): Dopamine-3-O-Glucuronide [extracellular region] <=> Dopamine-3-O-Glucuronide [model boundary]
- (MAR12699): pitavastatin-M3 [extracellular region] <=> pitavastatin-M3 [model boundary]
- (MAR09845): phosphocholine [extracellular region] <=> phosphocholine [model boundary]
- (MAR10604): Leucyl-Alanyl-Arginine [extracellular region] <=> Leucyl-Alanyl-Arginine [model boundary]
- (MAR11961): selenomethionine [extracellular region] <=> selenomethionine [model boundary]
- (MAR04240): malonyl-CoA [extracellular region] <=> malonyl-CoA [model boundary]
- (MAR12687): Methyl-hydroxy-gliclazide [extracellular region] <=> Methyl-hydroxy-gliclazide [model boundary]
- (MAR09140): galactose [extracellular region] <=> galactose [model boundary]
- (MAR11405): PPi [extracellular region] <=> PPi [model boundary]
- (MAR09156): dITP [extracellular region] <=> dITP [model boundary]
- (MAR11940): L-xylulose [extracellular region] <=> L-xylulose [model boundary]
- (MAR09149): nitrite [extracellular region] <=> nitrite [model boundary]
- (MAR04895): Tiglyl Carnitine [extracellular region] <=> Tiglyl Carnitine [model boundary]
- (MAR11301): L-Homocystine [extracellular region] <=> L-Homocystine [model boundary]
- (MAR11901): 2,5-dihydroxybenzoate [extracellular region] <=> 2,5-dihydroxybenzoate [model boundary]
- (MAR11985): High Density Lipoprotein [extracellular region] <=> High Density Lipoprotein [model boundary]
- (MAR04117): fibrinogen [extracellular region] <=> fibrinogen [model boundary]
- (MAR10307): 1-Heptadecanoylglycerophosphoethanolamine (C17:0 Pe) [extracellular region] <=> 1-Heptadecanoylglycerophosphoethanolamine (C17:0 Pe) [model boundary]
- (MAR01873): CTP [extracellular region] <=> CTP [model boundary]
- (MAR12198): 12-Dehydrocholic acid; 12-Oxodeoxycholic acid; 12oxo-3alpha,7alpha-Dihydroxy-5beta-cholan-24-oic acid [extracellular region] <=> 12-Dehydrocholic acid; 12-Oxodeoxycholic acid; 12oxo-3alpha,7alpha-Dihydroxy-5beta-cholan-24-oic acid [model boundary]
- (MAR11538): 3-Hydroxy-Sebacic Acid [extracellular region] <=> 3-Hydroxy-Sebacic Acid [model boundary]
- (MAR09045): tryptophan [extracellular region] <=> tryptophan [model boundary]
- (MAR10287): 1-Eicosatetraenoylglycerophosphocholine (Delta 8, 11, 14, 17), Sn1-Lpc (20:4) [extracellular region] <=> 1-Eicosatetraenoylglycerophosphocholine (Delta 8, 11, 14, 17), Sn1-Lpc (20:4) [model boundary]
- (MAR11401): Glycylleucine [extracellular region] <=> Glycylleucine [model boundary]
- (MAR10206): (S)-2-aminobutanoate [extracellular region] <=> (S)-2-aminobutanoate [model boundary]
- (MAR10347): urocanate [extracellular region] <=> urocanate [model boundary]
- (MAR04384): ceramide pool [extracellular region] <=> ceramide pool [model boundary]
- (MAR11956): aminoacetone [extracellular region] <=> aminoacetone [model boundary]
- (MAR10522): Arginyl-Valyl-Cysteine [extracellular region] <=> Arginyl-Valyl-Cysteine [model boundary]
- (MAR11730): 2-Hydroxy-Isocaproate [extracellular region] <=> 2-Hydroxy-Isocaproate [model boundary]
- (MAR12221): Hyocholic acid; gamma-Muricholate [extracellular region] <=> Hyocholic acid; gamma-Muricholate [model boundary]
- (MAR10650): Phenylalanyl-Tyrosinyl-Lysine [extracellular region] <=> Phenylalanyl-Tyrosinyl-Lysine [model boundary]
- (MAR12675): Losartan-E3174/ losartan-M6 [extracellular region] <=> Losartan-E3174/ losartan-M6 [model boundary]
- (MAR09340): GDP [extracellular region] <=> GDP [model boundary]
- (MAR10555): Glutaminyl-Histidyl-Lysine [extracellular region] <=> Glutaminyl-Histidyl-Lysine [model boundary]
- (MAR10503): Arginyl-Alanyl-Alanine [extracellular region] <=> Arginyl-Alanyl-Alanine [model boundary]
- (MAR00714): cholesterol-ester pool [extracellular region] <=> cholesterol-ester pool [model boundary]
- (MAR11990): apoC1 [extracellular region] <=> apoC1 [model boundary]
- (MAR11385): 7alpha-hydroxycholest-4-en-3-one [extracellular region] <=> 7alpha-hydroxycholest-4-en-3-one [model boundary]
- (MAR09698): G00083 [extracellular region] <=> G00083 [model boundary]
- (MAR08959): taurodeoxycholate [extracellular region] <=> taurodeoxycholate [model boundary]
- (MAR10544): Cystyl-Asparaginyl-Methionine [extracellular region] <=> Cystyl-Asparaginyl-Methionine [model boundary]
- (MAR09207): 10-formyl-THF-glu(6) [extracellular region] <=> 10-formyl-THF-glu(6) [model boundary]
- (MAR12598): 3-hydroxy S-ibuprofen-glucuronide [extracellular region] <=> 3-hydroxy S-ibuprofen-glucuronide [model boundary]
- (MAR09120): chondroitin sulfate D (GlcNAc6S-GlcA2S) proteoglycan [extracellular region] <=> chondroitin sulfate D (GlcNAc6S-GlcA2S) proteoglycan [model boundary]
- (MAR00697): (6Z,9Z,12Z,15Z,18Z,21Z)-THA [extracellular region] <=> (6Z,9Z,12Z,15Z,18Z,21Z)-THA [model boundary]
- (MAR10737): Valyl-Valine [extracellular region] <=> Valyl-Valine [model boundary]
- (MAR01957): 3-ketolactose [extracellular region] <=> 3-ketolactose [model boundary]
- (MAR09362): inosine [extracellular region] <=> inosine [model boundary]
- (MAR09125): PA6 [extracellular region] <=> PA6 [model boundary]
- (MAR11971): 9,10-hydroxyoctadec-12(Z)-enoate [extracellular region] <=> 9,10-hydroxyoctadec-12(Z)-enoate [model boundary]
- (MAR12660): deoxy-fluvastatin-dinor [extracellular region] <=> deoxy-fluvastatin-dinor [model boundary]
- (MAR10683): Threonyl-Threonyl-Arginine [extracellular region] <=> Threonyl-Threonyl-Arginine [model boundary]
- (MAR13059): nonadecylic acid [extracellular region] <=> nonadecylic acid [model boundary]
- (MAR09252): VI3NeuAc-nLc6Cer [extracellular region] <=> VI3NeuAc-nLc6Cer [model boundary]
- (MAR09144): pyridoxine [extracellular region] <=> pyridoxine [model boundary]
- (MAR10687): Tryptophanyl-Aspartyl-Aspartate [extracellular region] <=> Tryptophanyl-Aspartyl-Aspartate [model boundary]
- (MAR10516): Arginyl-Lysyl-Aspartate [extracellular region] <=> Arginyl-Lysyl-Aspartate [model boundary]
- (MAR10602): Isolecyl-Seryl-Arginine [extracellular region] <=> Isolecyl-Seryl-Arginine [model boundary]
- (MAR10672): Seryl-Phenylalanyl-Lysine [extracellular region] <=> Seryl-Phenylalanyl-Lysine [model boundary]
- (MAR10193): 5,6-Dihydrouracil [extracellular region] <=> 5,6-Dihydrouracil [model boundary]
- (MAR11339): glcnac-alpha-1,4-core 1 [extracellular region] <=> glcnac-alpha-1,4-core 1 [model boundary]
- (MAR12681): Losartan-M5 [extracellular region] <=> Losartan-M5 [model boundary]
- (MAR12613): 5-hydroxy-fluvastatin-glucuronide [extracellular region] <=> 5-hydroxy-fluvastatin-glucuronide [model boundary]
- (MAR10216): 14,15-EET [extracellular region] <=> 14,15-EET [model boundary]
- (MAR12643): AM1 (cyclosporine) [extracellular region] <=> AM1 (cyclosporine) [model boundary]
- (MAR09153): gamma-tocopherol [extracellular region] <=> gamma-tocopherol [model boundary]
- (MAR10496): tetrahydrobiopterin [extracellular region] <=> tetrahydrobiopterin [model boundary]
- (MAR10261): 1-Stearoylglycerol [extracellular region] <=> 1-Stearoylglycerol [model boundary]
- (MAR09228): 4-pyridoxate [extracellular region] <=> 4-pyridoxate [model boundary]
- (MAR10337): Sm (D18:0/25:0), Sphingomyelin [extracellular region] <=> Sm (D18:0/25:0), Sphingomyelin [model boundary]
- (MAR01939): FAD [extracellular region] <=> FAD [model boundary]
- (MAR10577): Histidyl-Arginyl-Cysteine [extracellular region] <=> Histidyl-Arginyl-Cysteine [model boundary]
- (MAR10719): Tyrosyl-Cysteinyl-Glycine [extracellular region] <=> Tyrosyl-Cysteinyl-Glycine [model boundary]
- (MAR10635): Phenylalanyl-Glutaminyl-Phenylalanine [extracellular region] <=> Phenylalanyl-Glutaminyl-Phenylalanine [model boundary]
- (MAR09355): 4-hydroxy-17beta-estradiol [extracellular region] <=> 4-hydroxy-17beta-estradiol [model boundary]
- (MAR10272): 2-Palmitoylglycerophosphocholine [extracellular region] <=> 2-Palmitoylglycerophosphocholine [model boundary]
- (MAR09064): tyrosine [extracellular region] <=> tyrosine [model boundary]
- (MAR10560): Glutaminyl-Tyrosyl-Leucine [extracellular region] <=> Glutaminyl-Tyrosyl-Leucine [model boundary]
- (MAR10705): Tryptophanyl-Prolyl-Leucine [extracellular region] <=> Tryptophanyl-Prolyl-Leucine [model boundary]
- (MAR09105): thiamin-P [extracellular region] <=> thiamin-P [model boundary]
- (MAR04230): prostaglandin E3 [extracellular region] <=> prostaglandin E3 [model boundary]
- (MAR07110): naphthalene [extracellular region] <=> naphthalene [model boundary]
- (MAR09351): GSH [extracellular region] <=> GSH [model boundary]
- (MAR09043): phenylalanine [extracellular region] <=> phenylalanine [model boundary]
- (MAR08956): Psyllium-Taurocholic Acid Complex [extracellular region] <=> Psyllium-Taurocholic Acid Complex [model boundary]
- (MAR04286): spermidine dialdehyde [extracellular region] <=> spermidine dialdehyde [model boundary]
- (MAR09708): eumelanin [extracellular region] <=> eumelanin [model boundary]
- (MAR09215): calcidiol [extracellular region] <=> calcidiol [model boundary]
- (MAR10539): Aspartyl-Lysyl-Glutamate [extracellular region] <=> Aspartyl-Lysyl-Glutamate [model boundary]
- (MAR10025): 20-hydroxy-arachidonate [extracellular region] <=> 20-hydroxy-arachidonate [model boundary]
- (MAR11911): 11-dehydro-thromboxane B2 [extracellular region] <=> 11-dehydro-thromboxane B2 [model boundary]
- (MAR09054): HDL remnant [extracellular region] <=> HDL remnant [model boundary]
- (MAR09848): dimethylglycine [extracellular region] <=> dimethylglycine [model boundary]
- (MAR13060): physeteric acid [extracellular region] <=> physeteric acid [model boundary]
- (MAR10201): 2-Hydroxyadipic Acid [extracellular region] <=> 2-Hydroxyadipic Acid [model boundary]
- (MAR12629): 7-hydroxy-3-alpha-iso-pravastatin [extracellular region] <=> 7-hydroxy-3-alpha-iso-pravastatin [model boundary]
- (MAR11404): malate [extracellular region] <=> malate [model boundary]
